Organism: Zea mays NC350
Source: MaizeGDB_E2P2_NC350 E2P2 pathway table (computationally predicted pathway/genome database)

Reactions in order:
1. S-adenosyl-L-methionine + O-phosphoethanolamine => H+ + S-adenosyl-L-homocysteine + N-methylethanolamine phosphate (EC 2.1.1.103)
   enzyme: phosphoethanolamine N-methyltransferase, encoded by Zm00036ab042690, Zm00036ab042730, Zm00036ab047500, Zm00036ab152010, Zm00036ab159880, Zm00036ab227240, Zm00036ab229090, Zm00036ab303750, Zm00036ab351770, Zm00036ab356500, Zm00036ab371930, Zm00036ab378690
2. S-adenosyl-L-methionine + N-methylethanolamine phosphate => H+ + N-dimethylethanolamine phosphate + S-adenosyl-L-homocysteine (EC 2.1.1.103)
   no enzyme is linked to this step in the database
3. S-adenosyl-L-methionine + N-dimethylethanolamine phosphate => H+ + phosphocholine + S-adenosyl-L-homocysteine (EC 2.1.1.103)
   no enzyme is linked to this step in the database
4. H+ + phosphocholine + CTP => CDP-choline + diphosphate (EC 2.7.7.15)
   enzyme: choline-phosphate cytidylyltransferase, encoded by Zm00036ab025300, Zm00036ab177660, Zm00036ab229980, Zm00036ab239020, Zm00036ab427970
5. a 1,2-diacyl-sn-glycerol + CDP-choline => a phosphatidylcholine + CMP + H+ (EC 2.7.8.2)
   enzyme: diacylglycerol cholinephosphotransferase, encoded by Zm00036ab236010, Zm00036ab285290, Zm00036ab287590, Zm00036ab397150

Genes (21): Zm00036ab042690, Zm00036ab042730, Zm00036ab047500, Zm00036ab152010, Zm00036ab159880, Zm00036ab227240, Zm00036ab229090, Zm00036ab303750, Zm00036ab351770, Zm00036ab356500, Zm00036ab371930, Zm00036ab378690, Zm00036ab025300, Zm00036ab177660, Zm00036ab229980, Zm00036ab239020, Zm00036ab427970, Zm00036ab236010, Zm00036ab285290, Zm00036ab287590, Zm00036ab397150

This is the pathway phosphatidylcholine biosynthesis II

Identifier: PWY4FS-2
Pathway class: Phosphatidylcholine Biosynthesis
Evidence in the reference record: experimental
References: PMID 11115895, 16666464, 16666397, 7998981

Summary (from the reference record of this pathway):
Phosphatidylcholine is one of the major constituents of membrane phospholipids (see superpathway of phospholipid biosynthesis II (plants)). The phosphatidylcholine biosynthetic pathways vary among different organisms. There are at least four alternative routes have been reported in plants. Two additional routes were reported in animals[PMID 438165] and bacteria[PMID 10858449]. 1) The Kennedy pathway (phosphatidylcholine biosynthesis I) depends on choline kinase and on the availability of choline. 2) The second pathway (depicted here) depends on three consecutive N-methylation steps that are carried out on phospho-bases, phosphoethanolamine, phospho-N-methylethanolamine, and phospho-N-dimethylethanolamine. 3) The third pathway (phosphatidylcholine biosynthesis III) depends on an initial N-methylation with phospho-base phosphoethanolamine, and followed by two downstream N-methylations on phosphatidyl-bases, phosphatidyl-N-methylethanolamine and phosphatidyl-N-dimethylethanolamine. In plants, phosphatidyl-N-methylethanolamine is believed to be derived from CDP-methylethanolamine, whereas in animals, it is a direct methylation product from phosphatidylethanolamine[PMID 438165]. 4) The forth pathway (phosphatidylcholine biosynthesis IV) depends on two N-methylations with phospho-base phosphoethanolamine and phospho-N-methylethanolamine, followed by a downstream N-methylation on phosphatidyl-base phosphatidyl-N-dimethylethanolamine. Radio tracer experiments with crude cell extracts suggested such a pathway in Lemna and carrot[PMID 16666464], but not in soybean. An Arabidopsis gene (AtNMT1) was isolated through functional complementation of a yeast mutant deficient in phosphatidylcholine. Assay of the AtNMT1 recombinant enzyme indicated that it catalyzes three sequential methylations of phosphoethanolamine to form phosphocholine[PMID 11115895].
